Neisseria meningitidis M26263
=============================

Carbohydrate-active enzymes of this genome, by CAZy family (locus or protein name [GenBank protein]).
Taxonomy ID: 487
Lineage: cellular organisms; Bacteria; Pseudomonadati; Pseudomonadota; Betaproteobacteria; Neisseriales; Neisseriaceae; Neisseria
Glycoside Hydrolases (GH) in 9 proteins; GlycosylTransferases (GT) in 22 proteins; Carbohydrate Esterases (CE) in 1 proteins; Carbohydrate-Binding Modules (CBM) in 3 proteins

GH3
  CQR35_00200 [ATL33206.1]
GH23
  CQR35_09180 [ATL34639.1]
  CQR35_05655 [ATL34083.1]
GH23+CBM50+CBM50
  CQR35_03615 [ATL33757.1]
GH65
  CQR35_08085 [ATL34453.1]
GH102
  CQR35_10725 [ATL35441.1]
GH103
  CQR35_03715 (MltB) [ATL33775.1]
GH108
  CQR35_04925 [ATL33970.1]
GHnc
  CQR35_12195 [ATL35110.1]
GT2
  CQR35_09060 [ATL34618.1]
  CQR35_07135 [ATL34296.1]
  CQR35_04010 [ATL33823.1]
GT4
  CQR35_09740 [ATL34728.1]
  CQR35_02050 (fragment) [ATL35335.1]
  CQR35_13100 [ATL35253.1]
  CQR35_07140 [ATL34297.1]
  CQR35_11935 [ATL35064.1]
GT9
  CQR35_10530 (WaaC) [ATL34837.1]
  CQR35_06070 (WaaF) [ATL34142.1]
GT19
  CQR35_11770 [ATL35042.1]
GT25
  CQR35_09055 [ATL34617.1]
  CQR35_09045 [ATL34615.1]
GT28
  CQR35_07860 (MurG) [ATL34419.1]
GT30
  CQR35_10640 [ATL34856.1]
GT38
  CQR35_11015 [ATL34910.1]
GT51
  CQR35_13200 [ATL35269.1]
  CQR35_08290 (MtgA) [ATL34486.1]
GT52
  CQR35_02700 [ATL33613.1]
GT104
  CQR35_05455 [ATL34055.1]
GT107+GT107
  CQR35_11090 [ATL34925.1]
GT119
  CQR35_07865 [ATL34420.1]
CE11
  CQR35_10665 [ATL34858.1]
CBM50
  CQR35_11250 [ATL34951.1]
CBM50+CBM50
  CQR35_05785 [ATL34103.1]